Aminobenzoate degradation - Listeria innocua (serotype 6a)
KEGG pathway lin00627
Organism: Listeria innocua (serotype 6a) (Prokaryotes > Bacteria > Bacilli > Listeria)
Genes are placed on KEGG's reference pathway by orthology. The organism may not use every step.
Class: Metabolism > Xenobiotics biodegradation and metabolism

Reactions:
  Benzoyl phosphate => Benzoate. Benzoyl phosphate + H2O <=> Benzoate + Orthophosphate (R01421, EC 3.6.1.7). Catalysed by acylphosphatase: lin1418.
  Benzamide => Benzoate. Benzamide + H2O <=> Benzoate + Ammonia (R05590, EC 3.5.1.4). Catalysed by amidase: lin0842, lin2752.
